Complex: Predicted complex HIC2-JRK-MCF2L2-MCM8 and others
Organism: Homo sapiens
Complex Portal accession: CPX-16286

Components:
1. VWA5A (von Willebrand factor A domain-containing protein 5A, UniProt O00534)
2. JRK (Jerky protein homolog, UniProt O75564)
3. MCF2L2 (Probable guanine nucleotide exchange factor MCF2L2, UniProt Q86YR7)
4. HIC2 (Hypermethylated in cancer 2 protein, UniProt Q96JB3)
5. MCM8 (DNA helicase MCM8, UniProt Q9UJA3)

hu.MAP: huMAP3_13604.1
Evidence: machine learning method evidence used in automatic assertion (ECO:0008004)